L-valine degradation in Kalanchoe fedtschenkoi

Class: Amino-acid degradation. Proteins placed by automatic annotation (unreviewed entries).

Member: 3-hydroxyisobutyrate dehydrogenase (EC 1.1.1.31). Genes: Kaladp0016s0367.v1.1 (A0A7N0T183)
  3-hydroxy-2-methylpropanoate + NAD(+) = 2-methyl-3-oxopropanoate + NADH + H(+) [RHEA:17681]
